Chromatin organisation > nucleosome remodeling > SWI/SNF chromatin remodeling complexes > core modules > component SWP73
Brassica napus, MapMan bin assignment (PLAZA 5.0)

Identifier: 12.4.1.1.3
Parent bin: Chromatin organisation > nucleosome remodeling > SWI/SNF chromatin remodeling complexes > core modules

Genes assigned to this bin (4):
- C03p07480
- C09p62960
- A03p06480
- A10p24280
